Protein homeostasis > ubiquitin-proteasome system > membrane-associated protein degradation > ER-associated protein degradation (ERAD) > HRD1 E3 ubiquitin ligase complex > E3 ubiquitin ligase component HRD1
Vaccinium macrocarpon, MapMan bin assignment (PLAZA 5.0)

Identifier: 19.2.4.2.1.1
Parent bin: Protein homeostasis > ubiquitin-proteasome system > membrane-associated protein degradation > ER-associated protein degradation (ERAD) > HRD1 E3 ubiquitin ligase complex

Genes assigned to this bin (2):
- vmacro06507
- vmacro10187
